# Retnlg
Organism: Rattus norvegicus (translated from human by orthology)
Identifier: G3V686
Protein name: Resistin-like gamma

Regulation collected from pathway and interaction resources:
1. Spdef induces transcription of Retnlg [TRRUST; PMID 19786015]